Pathway: Histidine metabolism - Acidihalobacter aeolianus
KEGG pathway aaeo00340
Organism: Acidihalobacter aeolianus (Prokaryotes > Bacteria > other Gammaproteobacteria > Acidihalobacter)
Projected from a reference pathway through KEGG orthologs, so not all of it need apply to this organism.
Class: Metabolism > Amino acid metabolism

[Histidine biosynthesis, PRPP => histidine (module M00026, complete in this genome)]
1) 5-Phospho-alpha-D-ribose 1-diphosphate <=> 1-(5-Phospho-D-ribosyl)-ATP. 1-(5-Phospho-D-ribosyl)-ATP + Diphosphate <=> ATP + 5-Phospho-alpha-D-ribose 1-diphosphate (R01071, EC 2.4.2.17). Catalysed by ATP phosphoribosyltransferase: BJI67_13485; ATP phosphoribosyltransferase regulatory subunit: BJI67_05230.
2) 1-(5-Phospho-D-ribosyl)-ATP => Phosphoribosyl-AMP. 1-(5-Phospho-D-ribosyl)-ATP + H2O <=> Phosphoribosyl-AMP + Diphosphate (R04035, EC 3.6.1.31). Catalysed by phosphoribosyl-ATP pyrophosphohydrolase: BJI67_14905.
3) Phosphoribosyl-AMP => 5-(5-Phospho-D-ribosylaminoformimino)-1-(5-phosphoribosyl)-imidazole-4-carboxamide. Phosphoribosyl-AMP + H2O <=> 5-(5-Phospho-D-ribosylaminoformimino)-1-(5-phosphoribosyl)-imidazole-4-carboxamide (R04037, EC 3.5.4.19). Catalysed by phosphoribosyl-AMP cyclohydrolase: hisI (BJI67_14910).
4) 5-(5-Phospho-D-ribosylaminoformimino)-1-(5-phosphoribosyl)-imidazole-4-carboxamide <=> N-(5'-Phospho-D-1'-ribulosylformimino)-5-amino-1-(5''-phospho-D-ribosyl)-4-imidazolecarboxamide (R04640, EC 5.3.1.16). Catalysed by phosphoribosylformimino-5-aminoimidazole carboxamide ribotide isomerase: BJI67_14920.
5) N-(5'-Phospho-D-1'-ribulosylformimino)-5-amino-1-(5''-phospho-D-ribosyl)-4-imidazolecarboxamide => D-erythro-1-(Imidazol-4-yl)glycerol 3-phosphate. N-(5'-Phospho-D-1'-ribulosylformimino)-5-amino-1-(5''-phospho-D-ribosyl)-4-imidazolecarboxamide + L-Glutamine <=> D-erythro-1-(Imidazol-4-yl)glycerol 3-phosphate + 1-(5'-Phosphoribosyl)-5-amino-4-imidazolecarboxamide + L-Glutamate (R04558, EC 4.3.2.10). Catalysed by imidazole glycerol-phosphate synthase subunit HisF: BJI67_14915; imidazole glycerol-phosphate synthase subunit HisH: BJI67_14925.
6) D-erythro-1-(Imidazol-4-yl)glycerol 3-phosphate => 3-(Imidazol-4-yl)-2-oxopropyl phosphate. D-erythro-1-(Imidazol-4-yl)glycerol 3-phosphate <=> 3-(Imidazol-4-yl)-2-oxopropyl phosphate + H2O (R03457, EC 4.2.1.19). Catalysed by imidazoleglycerol-phosphate dehydratase: BJI67_14930.
7) 3-(Imidazol-4-yl)-2-oxopropyl phosphate <=> L-Histidinol phosphate. L-Histidinol phosphate + 2-Oxoglutarate <=> 3-(Imidazol-4-yl)-2-oxopropyl phosphate + L-Glutamate (R03243, EC 2.6.1.9). Catalysed by histidinol-phosphate aminotransferase: BJI67_08755.
8) L-Histidinol phosphate => L-Histidinol. L-Histidinol phosphate + H2O <=> L-Histidinol + Orthophosphate (R03013, EC 3.1.3.15). Catalysed by histidinol-phosphatase: BJI67_12455.
9) L-Histidinol => L-Histidinal. L-Histidinol + NAD+ <=> L-Histidinal + NADH + H+ (R03012, EC 1.1.1.23). Catalysed by histidinol dehydrogenase: BJI67_13475.
10) L-Histidinal => L-Histidine. L-Histidinal + H2O + NAD+ <=> L-Histidine + NADH + H+ (R01163, EC 1.1.1.23). Catalysed by histidinol dehydrogenase: BJI67_13475.

[Further reactions]
* L-Histidine => Hercynine. L-Histidine + 3 S-Adenosyl-L-methionine + H+ <=> Hercynine + 3 S-Adenosyl-L-homocysteine (R01169, EC 2.1.1.44). Catalysed by L-histidine Nalpha-methyltransferase: BJI67_12230.

[Modules complete in this genome]
* Histidine biosynthesis, PRPP => histidine (M00026)
